L-tryptophan biosynthesis in Mannheimia varigena USDA-ARS-USMARC-1296

Class: Amino-acid biosynthesis. Proteins placed by automatic annotation (unreviewed entries).

Sub-pathway: L-tryptophan from chorismate
Step 1 of 5: anthranilate synthase (EC 4.1.3.27). Genes: X808_5080 (W0Q8Z3)
  chorismate + L-glutamine = anthranilate + pyruvate + L-glutamate + H(+) [RHEA:21732]
Step 2 of 5: anthranilate phosphoribosyltransferase (EC 2.4.2.18). Genes: trpD (X808_5050, W0QCS7)
  N-(5-phospho-beta-D-ribosyl)anthranilate + diphosphate = 5-phospho-alpha-D-ribose 1-diphosphate + anthranilate [RHEA:11768]
Step 4 of 5: indole-3-glycerol-phosphate synthase (EC 4.1.1.48); phosphoribosylanthranilate isomerase (EC 5.3.1.24). Genes: trpF (X808_8200, W0QDP4)
  1-(2-carboxyphenylamino)-1-deoxy-D-ribulose 5-phosphate + H(+) = (1S,2R)-1-C-(indol-3-yl)glycerol 3-phosphate + CO2 + H2O [RHEA:23476]
  N-(5-phospho-beta-D-ribosyl)anthranilate = 1-(2-carboxyphenylamino)-1-deoxy-D-ribulose 5-phosphate [RHEA:21540]
Step 5 of 5: tryptophan synthase (EC 4.2.1.20). Genes: trpB (X808_12280, W0QB52), trpA (X808_12270, W0QD27)
  (1S,2R)-1-C-(indol-3-yl)glycerol 3-phosphate + L-serine = D-glyceraldehyde 3-phosphate + L-tryptophan + H2O [RHEA:10532]
